# Pentose phosphate pathway - Borrelia afzelii (FLI)
KEGG pathway baf00030
Organism: Borrelia afzelii (FLI) (Prokaryotes > Bacteria > Spirochaetota > Borreliella)
Genes are placed on KEGG's reference pathway by orthology. The organism may not use every step.
Class: Metabolism > Carbohydrate metabolism

[Pentose phosphate pathway, oxidative phase, glucose-6P => ribulose-5P (module M00006, complete in this genome)]
(1) beta-D-Glucose 6-phosphate => D-Glucono-1,5-lactone 6-phosphate. beta-D-Glucose 6-phosphate + NADP+ <=> D-Glucono-1,5-lactone 6-phosphate + NADPH + H+ (R02736, EC 1.1.1.363, 1.1.1.49). Catalysed by glucose-6-phosphate 1-dehydrogenase: zwf (BAPKO_0679). Alternatively: beta-D-Glucose 6-phosphate + NAD+ <=> D-Glucono-1,5-lactone 6-phosphate + NADH + H+ (R10907, EC 1.1.1.363). Catalysed by glucose-6-phosphate 1-dehydrogenase: zwf.
(2) D-Glucono-1,5-lactone 6-phosphate => 6-Phospho-D-gluconate. D-Glucono-1,5-lactone 6-phosphate + H2O <=> 6-Phospho-D-gluconate (R02035, EC 3.1.1.31). Catalysed by 6-phosphogluconolactonase: pgl (BAPKO_0230).
(3) 6-Phospho-D-gluconate => D-Ribulose 5-phosphate. 6-Phospho-D-gluconate + NADP+ <=> D-Ribulose 5-phosphate + CO2 + NADPH + H+ (R01528, EC 1.1.1.44). Catalysed by 6-phosphogluconate dehydrogenase: gnd (BAPKO_0590). Alternatively: 6-Phospho-D-gluconate + NAD+ <=> D-Ribulose 5-phosphate + CO2 + NADH + H+ (R10221, EC 1.1.1.343). Catalysed by 6-phosphogluconate dehydrogenase: gnd.

[Pentose phosphate pathway (Pentose phosphate cycle) (module M00004, partly present)]
(1) beta-D-Glucose 6-phosphate => D-Glucono-1,5-lactone 6-phosphate. Reaction R02736 (zwf), as in step 1 of module M00006. Alternatively: Reaction R10907 (zwf), as in step 1 of module M00006.
(2) D-Glucono-1,5-lactone 6-phosphate => 6-Phospho-D-gluconate. Reaction R02035 (pgl), as in step 2 of module M00006.
(3) 6-Phospho-D-gluconate => D-Ribulose 5-phosphate. Reaction R01528 (gnd), as in step 3 of module M00006. Alternatively: Reaction R10221 (gnd), as in step 3 of module M00006.
(4) D-Ribulose 5-phosphate <=> D-Xylulose 5-phosphate. Reaction R01529. No gene is listed for this step.
(5) From the product of step 3: D-Ribulose 5-phosphate <=> D-Ribose 5-phosphate. D-Ribose 5-phosphate <=> D-Ribulose 5-phosphate (R01056, EC 5.3.1.6). Catalysed by ribose 5-phosphate isomerase A: rpi (BAPKO_0701).
(6) D-Ribose 5-phosphate + D-Xylulose 5-phosphate <=> Sedoheptulose 7-phosphate + D-Glyceraldehyde 3-phosphate. Reaction R01641. No gene is listed for this step.
(7) Sedoheptulose 7-phosphate + D-Glyceraldehyde 3-phosphate <=> D-Erythrose 4-phosphate + D-Fructose 6-phosphate. Reaction R08575. No gene is listed for this step.
(8) D-Erythrose 4-phosphate + D-Xylulose 5-phosphate <=> D-Fructose 6-phosphate + D-Glyceraldehyde 3-phosphate. Reaction R01067. No gene is listed for this step.
(9) D-Fructose 6-phosphate <=> alpha-D-Glucose 6-phosphate. alpha-D-Glucose 6-phosphate <=> D-Fructose 6-phosphate (R13199, EC 5.3.1.9). Catalysed by glucose-6-phosphate isomerase: pgi (BAPKO_0774).
(10) alpha-D-Glucose 6-phosphate <=> beta-D-Glucose 6-phosphate (R02739, EC 5.3.1.9). Catalysed by glucose-6-phosphate isomerase: pgi.

[Formaldehyde assimilation, ribulose monophosphate pathway (module M00345, partly present)]
(1) D-Ribulose 5-phosphate + Formaldehyde <=> D-arabino-Hex-3-ulose 6-phosphate. Reaction R05338. No gene is listed for this step.
(2) D-arabino-Hex-3-ulose 6-phosphate <=> D-Fructose 6-phosphate. Reaction R05339. No gene is listed for this step.
(3) D-Fructose 6-phosphate => D-Fructose 1,6-bisphosphate. ATP + D-Fructose 6-phosphate <=> ADP + D-Fructose 1,6-bisphosphate (R00756, EC 2.7.1.11). Catalysed by 6-phosphofructokinase 1: pfk (BAPKO_0771).
(4) D-Fructose 1,6-bisphosphate <=> D-Glyceraldehyde 3-phosphate. D-Fructose 1,6-bisphosphate <=> Glycerone phosphate + D-Glyceraldehyde 3-phosphate (R01068, EC 4.1.2.13). Catalysed by fructose-bisphosphate aldolase, class II: fba (BAPKO_0467).

[Further reactions]
- D-Ribose 5-phosphate <=> 5-Phospho-alpha-D-ribose 1-diphosphate. ATP + D-Ribose 5-phosphate <=> AMP + 5-Phospho-alpha-D-ribose 1-diphosphate (R01049, EC 2.7.6.1). Catalysed by ribose-phosphate pyrophosphokinase: prs (BAPKO_0573).
- D-Fructose 6-phosphate <=> D-Fructose 1,6-bisphosphate. Diphosphate + D-Fructose 6-phosphate <=> Orthophosphate + D-Fructose 1,6-bisphosphate (R00764, EC 2.7.1.90). Catalysed by diphosphate-dependent phosphofructokinase: pfpB (BAPKO_0019).
- alpha-D-Glucose 6-phosphate <=> beta-D-Fructose 6-phosphate (R02740, EC 5.3.1.9). Catalysed by glucose-6-phosphate isomerase: pgi.

[Modules complete in this genome]
- PRPP biosynthesis, ribose-5P => PRPP (M00005)
- Pentose phosphate pathway, oxidative phase, glucose-6P => ribulose-5P (M00006)
